Organism: Limnohabitans curvus. Proteins placed by automatic annotation (unreviewed entries).

Sub-pathway: (R)-lactate from methylglyoxal
Step 2 of 2: hydroxyacylglutathione hydrolase (EC 3.1.2.6). Genes: gloB (B9Z44_00515, A0A315EN50)
  an S-(2-hydroxyacyl)glutathione + H2O = a 2-hydroxy carboxylate + glutathione + H(+) [RHEA:21864]

Pathway: methylglyoxal degradation (secondary metabolite metabolism) in Limnohabitans curvus.
